Clusters of the STRING functional association network
Organism: Pristionchus pacificus
Each line gives the genes, then the name.

WBGene00091176, WBGene00203388, WBGene00204694, WBGene00272097, WBGene00272370, WBGene00205878, WBGene00272576, WBGene00272469, WBGene00272303, WBGene00274700, WBGene00274965, WBGene00274969, WBGene00275319, WBGene00275994, WBGene00276988, WBGene00277510, WBGene00278669, WBGene00278156, WBGene00093019, WBGene00094467, WBGene00096413, WBGene00096606, WBGene00097135, WBGene00097145, WBGene00097303, WBGene00098768, WBGene00098839, WBGene00098961, WBGene00101515, WBGene00101909, WBGene00103133, WBGene00104171, WBGene00104391, WBGene00104859, WBGene00105075, WBGene00107730, WBGene00107894, WBGene00109093, WBGene00109247, WBGene00109825, WBGene00110130, WBGene00110202, WBGene00111232, WBGene00111852, WBGene00112007, WBGene00112477, WBGene00113065, WBGene00114021, WBGene00116695, WBGene00117676, WBGene00118790, WBGene00118794 -> Mixed, incl. Immunoglobulin, and DDE transposase sub-family
WBGene00091176, WBGene00203388, WBGene00204694, WBGene00272097, WBGene00272370, WBGene00205878, WBGene00272576, WBGene00272469, WBGene00274700, WBGene00274965, WBGene00274969, WBGene00275319, WBGene00275994, WBGene00276988, WBGene00277510, WBGene00093019, WBGene00096413, WBGene00096606, WBGene00097135, WBGene00097145, WBGene00098768, WBGene00098839, WBGene00098961, WBGene00101515, WBGene00101909, WBGene00103133, WBGene00104171, WBGene00104391, WBGene00104859, WBGene00105075, WBGene00107894, WBGene00109093, WBGene00109247, WBGene00109825, WBGene00110130, WBGene00110202, WBGene00111232, WBGene00111852, WBGene00112007, WBGene00112477, WBGene00113065, WBGene00116695, WBGene00117676, WBGene00118790, WBGene00118794 -> Mixed, incl. Immunoglobulin, and DDE transposase sub-family
WBGene00101908, WBGene00206082, WBGene00276488, WBGene00280916, WBGene00280705, WBGene00281523, WBGene00101436, WBGene00101502, WBGene00104249, WBGene00108208, WBGene00117902 -> Mostly uncharacterized, incl. Regulation of Rac protein signal transduction, and 3-hydroxyacyl-CoA dehydrogenase, NAD binding domain
WBGene00101908, WBGene00280705, WBGene00101502, WBGene00108208, WBGene00117902 -> Mixed, incl. Regulation of Rac protein signal transduction, and 3-hydroxyacyl-CoA dehydrogenase, NAD binding domain
WBGene00091176, WBGene00203388, WBGene00204694, WBGene00272097, WBGene00272370, WBGene00205878, WBGene00272576, WBGene00272469, WBGene00274700, WBGene00274969, WBGene00275319, WBGene00275994, WBGene00277510, WBGene00093019, WBGene00096413, WBGene00096606, WBGene00098768, WBGene00098839, WBGene00098961, WBGene00101909, WBGene00103133, WBGene00104171, WBGene00104391, WBGene00104859, WBGene00105075, WBGene00107894, WBGene00109093, WBGene00109247, WBGene00109825, WBGene00110130, WBGene00110202, WBGene00111232, WBGene00111852, WBGene00112007, WBGene00112477, WBGene00117676, WBGene00118790, WBGene00118794 -> Mixed, incl. Immunoglobulin, and DDE transposase sub-family
WBGene00203388, WBGene00204694, WBGene00272097, WBGene00272370, WBGene00205878, WBGene00272576, WBGene00272469, WBGene00274700, WBGene00274969, WBGene00275319, WBGene00275994, WBGene00096606, WBGene00098768, WBGene00098961, WBGene00101909, WBGene00104859, WBGene00105075, WBGene00107894, WBGene00109247, WBGene00111852, WBGene00112007, WBGene00117676, WBGene00118790, WBGene00118794 -> Mixed, incl. DDE transposase sub-family, and Recycling pathway of L1
WBGene00272789, WBGene00273303, WBGene00274863, WBGene00276540, WBGene00281581, WBGene00096575, WBGene00097009, WBGene00097027, WBGene00101004, WBGene00102309, WBGene00108135, WBGene00114619, WBGene00118106 -> Coenzyme A biosynthesis, and ChREBP activates metabolic gene expression
WBGene00203388, WBGene00272097, WBGene00205878, WBGene00272576, WBGene00272469, WBGene00274700, WBGene00274969, WBGene00275319, WBGene00275994, WBGene00098768, WBGene00101909, WBGene00104859, WBGene00105075, WBGene00107894, WBGene00109247, WBGene00111852, WBGene00112007, WBGene00118790, WBGene00118794 -> Mixed, incl. DDE transposase sub-family, and Septate junction
WBGene00273303, WBGene00097027, WBGene00101004, WBGene00102309, WBGene00118106 -> Coenzyme A biosynthesis
WBGene00203388, WBGene00272097, WBGene00205878, WBGene00272469, WBGene00274700, WBGene00274969, WBGene00275319, WBGene00275994, WBGene00104859, WBGene00107894, WBGene00109247, WBGene00112007 -> Mixed, incl. DDE transposase sub-family, and Signaling by ROBO receptors
WBGene00275875, WBGene00277161, WBGene00278783, WBGene00095620, WBGene00098877, WBGene00101162, WBGene00109893, WBGene00115213, WBGene00116788, WBGene00117742 -> Mixed, incl. SEFIR domain, and Interleukin-17
WBGene00277161, WBGene00109893, WBGene00115213, WBGene00116788, WBGene00117742 -> SEFIR domain, and Interleukin-17
WBGene00272097, WBGene00274700, WBGene00275994, WBGene00104859, WBGene00107894, WBGene00112007 -> Mixed, incl. DDE transposase sub-family, and Signaling by ROBO receptors
WBGene00205762, WBGene00272955, WBGene00273009, WBGene00273732, WBGene00276337, WBGene00275091, WBGene00277075, WBGene00278059, WBGene00278284, WBGene00278429, WBGene00277956, WBGene00280589, WBGene00280685, WBGene00089738, WBGene00090139, WBGene00091463, WBGene00091893, WBGene00094295, WBGene00094296, WBGene00098719, WBGene00098954, WBGene00101805, WBGene00103198, WBGene00107599, WBGene00108064, WBGene00109051, WBGene00109181, WBGene00109515, WBGene00111043, WBGene00113494, WBGene00114213, WBGene00114637, WBGene00117756 -> HDL assembly, and Regulation of cholesterol biosynthesis by SREBP (SREBF)
WBGene00272955, WBGene00273009, WBGene00273732, WBGene00276337, WBGene00277075, WBGene00278059, WBGene00277956, WBGene00280589, WBGene00280685, WBGene00089738, WBGene00090139, WBGene00091463, WBGene00091893, WBGene00094295, WBGene00094296, WBGene00098719, WBGene00098954, WBGene00101805, WBGene00103198, WBGene00107599, WBGene00108064, WBGene00109051, WBGene00109515, WBGene00113494, WBGene00114637, WBGene00117756 -> HDL assembly, and Regulation of cholesterol biosynthesis by SREBP (SREBF)
WBGene00273732, WBGene00277956, WBGene00280589, WBGene00280685, WBGene00089738, WBGene00091893, WBGene00094296, WBGene00098719, WBGene00098954, WBGene00101805, WBGene00107599, WBGene00108064, WBGene00109515, WBGene00114637, WBGene00117756 -> Sterol-sensing domain of SREBP cleavage-activation, and Protein export membrane protein
WBGene00277956, WBGene00280589, WBGene00098954, WBGene00101805, WBGene00107599, WBGene00109515, WBGene00117756 -> Ground-like domain, and Sterol-sensing domain of SREBP cleavage-activation
WBGene00273732, WBGene00280685, WBGene00091893, WBGene00098719, WBGene00108064 -> Protein export membrane protein, and Sterol-sensing domain of SREBP cleavage-activation
WBGene00273009, WBGene00276337, WBGene00090139, WBGene00103198, WBGene00113494 -> SREBP-SCAP complex, and Response to anoxia
WBGene00205762, WBGene00275091, WBGene00278284, WBGene00278429, WBGene00109181, WBGene00114213 -> Mixed, incl. Hindgut development, and Protein export membrane protein
WBGene00203912, WBGene00272954, WBGene00275154, WBGene00276481, WBGene00278542, WBGene00277605, WBGene00280700, WBGene00280855, WBGene00283123, WBGene00283492, WBGene00090596, WBGene00091487, WBGene00093935, WBGene00095824, WBGene00095978, WBGene00098731, WBGene00098833, WBGene00099025, WBGene00099242, WBGene00101949, WBGene00103713, WBGene00104769, WBGene00105305, WBGene00106256, WBGene00106476, WBGene00107812, WBGene00107900, WBGene00108323, WBGene00108408, WBGene00109547, WBGene00112935, WBGene00114411, WBGene00116702, WBGene00117406, WBGene00117567, WBGene00118082, WBGene00118360 -> Mixed, incl. Destabilase, and TB2/DP1, HVA22 family
WBGene00203912, WBGene00272954, WBGene00275154, WBGene00276481, WBGene00277605, WBGene00280700, WBGene00280855, WBGene00283123, WBGene00283492, WBGene00090596, WBGene00091487, WBGene00093935, WBGene00095824, WBGene00095978, WBGene00098833, WBGene00099242, WBGene00103713, WBGene00104769, WBGene00106256, WBGene00107812, WBGene00109547, WBGene00116702, WBGene00118082 -> Mixed, incl. Destabilase, and TB2/DP1, HVA22 family
WBGene00203912, WBGene00275154, WBGene00276481, WBGene00277605, WBGene00280700, WBGene00280855, WBGene00283123, WBGene00283492, WBGene00091487, WBGene00093935, WBGene00095824, WBGene00098833, WBGene00103713, WBGene00104769, WBGene00109547, WBGene00116702, WBGene00118082 -> Mixed, incl. Destabilase, and TB2/DP1, HVA22 family
WBGene00280700, WBGene00283123, WBGene00098833, WBGene00103713, WBGene00116702, WBGene00118082 -> Endoplasmic reticulum tubular network organization, and Cortical endoplasmic reticulum
WBGene00275154, WBGene00276481, WBGene00280855, WBGene00283492, WBGene00093935, WBGene00095824, WBGene00104769 -> Destabilase, and Protein of unknown function (DUF1242)
WBGene00272954, WBGene00090596, WBGene00095978, WBGene00099242, WBGene00106256, WBGene00107812 -> Guanylate-binding protein, N-terminal domain, and Lipid droplet formation
WBGene00278542, WBGene00098731, WBGene00099025, WBGene00101949, WBGene00105305, WBGene00106476, WBGene00107900, WBGene00108323, WBGene00108408, WBGene00112935, WBGene00114411, WBGene00117406, WBGene00117567, WBGene00118360 -> Mixed, incl. Yip1 domain, and GID complex
WBGene00099025, WBGene00101949, WBGene00106476, WBGene00108323, WBGene00114411 -> GID complex, and Yippee zinc-binding/DNA-binding /Mis18, centromere assembly
WBGene00098731, WBGene00105305, WBGene00107900, WBGene00112935, WBGene00117406, WBGene00117567, WBGene00118360 -> Yip1 domain, and GID complex
WBGene00206323, WBGene00272476, WBGene00273026, WBGene00272868, WBGene00273691, WBGene00272943, WBGene00275367, WBGene00275784, WBGene00275416, WBGene00276601, WBGene00275836, WBGene00276913, WBGene00276010, WBGene00277449, WBGene00279177, WBGene00279179, WBGene00279118, WBGene00279173, WBGene00279136, WBGene00279130, WBGene00280500, WBGene00283950, WBGene00283501, WBGene00283744, WBGene00090128, WBGene00090155, WBGene00090790, WBGene00090932, WBGene00092754, WBGene00093127, WBGene00094734, WBGene00095165, WBGene00096054, WBGene00098789, WBGene00099049, WBGene00100449, WBGene00100457, WBGene00102282, WBGene00102770, WBGene00104067, WBGene00104564, WBGene00105104, WBGene00106755, WBGene00107594, WBGene00109198, WBGene00109284, WBGene00110612, WBGene00112901, WBGene00113775, WBGene00114542, WBGene00114802, WBGene00114922, WBGene00115422, WBGene00279741, WBGene00116901, WBGene00118201, WBGene00118243, WBGene00118438 -> Mixed, incl. Endoplasmic reticulum membrane organization, and Pregnenolone biosynthesis
WBGene00206323, WBGene00272476, WBGene00273026, WBGene00272868, WBGene00273691, WBGene00272943, WBGene00275367, WBGene00275416, WBGene00276601, WBGene00275836, WBGene00276913, WBGene00276010, WBGene00279177, WBGene00279179, WBGene00279118, WBGene00279173, WBGene00279136, WBGene00279130, WBGene00280500, WBGene00283950, WBGene00283501, WBGene00283744, WBGene00090155, WBGene00090790, WBGene00090932, WBGene00092754, WBGene00093127, WBGene00094734, WBGene00096054, WBGene00098789, WBGene00099049, WBGene00100449, WBGene00100457, WBGene00102282, WBGene00102770, WBGene00104067, WBGene00105104, WBGene00106755, WBGene00107594, WBGene00109198, WBGene00109284, WBGene00110612, WBGene00112901, WBGene00113775, WBGene00114542, WBGene00114802, WBGene00114922, WBGene00115422, WBGene00279741, WBGene00116901, WBGene00118201, WBGene00118243, WBGene00118438 -> Mixed, incl. Endoplasmic reticulum membrane organization, and Pregnenolone biosynthesis
WBGene00206323, WBGene00272476, WBGene00273026, WBGene00273691, WBGene00272943, WBGene00275416, WBGene00276601, WBGene00275836, WBGene00276913, WBGene00276010, WBGene00279177, WBGene00279179, WBGene00279118, WBGene00279173, WBGene00279136, WBGene00279130, WBGene00280500, WBGene00283501, WBGene00283744, WBGene00090155, WBGene00090790, WBGene00090932, WBGene00092754, WBGene00093127, WBGene00094734, WBGene00096054, WBGene00098789, WBGene00099049, WBGene00100449, WBGene00100457, WBGene00102282, WBGene00104067, WBGene00105104, WBGene00106755, WBGene00107594, WBGene00109198, WBGene00109284, WBGene00110612, WBGene00112901, WBGene00113775, WBGene00114542, WBGene00114922, WBGene00115422, WBGene00279741, WBGene00116901, WBGene00118201, WBGene00118243, WBGene00118438 -> Mixed, incl. Endoplasmic reticulum membrane organization, and Pregnenolone biosynthesis
WBGene00206323, WBGene00272476, WBGene00273026, WBGene00273691, WBGene00272943, WBGene00275416, WBGene00276601, WBGene00275836, WBGene00276913, WBGene00276010, WBGene00279177, WBGene00279179, WBGene00279173, WBGene00279136, WBGene00279130, WBGene00280500, WBGene00283501, WBGene00090155, WBGene00090790, WBGene00090932, WBGene00092754, WBGene00093127, WBGene00094734, WBGene00096054, WBGene00098789, WBGene00099049, WBGene00100449, WBGene00102282, WBGene00104067, WBGene00105104, WBGene00106755, WBGene00107594, WBGene00109198, WBGene00109284, WBGene00110612, WBGene00112901, WBGene00113775, WBGene00114542, WBGene00114922, WBGene00115422, WBGene00279741, WBGene00116901, WBGene00118201 -> Mixed, incl. Endoplasmic reticulum membrane organization, and Pregnenolone biosynthesis
WBGene00206323, WBGene00272476, WBGene00273026, WBGene00273691, WBGene00272943, WBGene00275416, WBGene00276601, WBGene00275836, WBGene00276913, WBGene00276010, WBGene00279177, WBGene00279179, WBGene00279173, WBGene00280500, WBGene00283501, WBGene00090155, WBGene00090790, WBGene00090932, WBGene00093127, WBGene00094734, WBGene00098789, WBGene00099049, WBGene00100449, WBGene00104067, WBGene00105104, WBGene00106755, WBGene00107594, WBGene00109198, WBGene00109284, WBGene00110612, WBGene00112901, WBGene00113775, WBGene00114542, WBGene00114922, WBGene00115422, WBGene00279741, WBGene00116901, WBGene00118201 -> Endoplasmic reticulum membrane organization, and Pregnenolone biosynthesis
WBGene00206323, WBGene00272476, WBGene00273691, WBGene00272943, WBGene00275416, WBGene00276601, WBGene00275836, WBGene00276913, WBGene00276010, WBGene00279179, WBGene00280500, WBGene00283501, WBGene00090155, WBGene00090790, WBGene00090932, WBGene00093127, WBGene00094734, WBGene00098789, WBGene00099049, WBGene00104067, WBGene00105104, WBGene00107594, WBGene00109198, WBGene00109284, WBGene00112901, WBGene00113775, WBGene00114542, WBGene00114922, WBGene00115422, WBGene00279741, WBGene00116901, WBGene00118201 -> Endoplasmic reticulum membrane organization, and Pregnenolone biosynthesis
WBGene00206323, WBGene00272476, WBGene00272943, WBGene00276601, WBGene00275836, WBGene00276010, WBGene00280500, WBGene00283501, WBGene00090155, WBGene00090932, WBGene00093127, WBGene00094734, WBGene00098789, WBGene00099049, WBGene00104067, WBGene00105104, WBGene00107594, WBGene00109198, WBGene00109284, WBGene00112901, WBGene00114542, WBGene00114922, WBGene00115422, WBGene00279741, WBGene00116901, WBGene00118201 -> Endoplasmic reticulum membrane organization, and In StAR and phosphatidylcholine transfer protein
WBGene00272476, WBGene00275836, WBGene00276010, WBGene00280500, WBGene00283501, WBGene00090155, WBGene00090932, WBGene00093127, WBGene00094734, WBGene00098789, WBGene00099049, WBGene00107594, WBGene00109198, WBGene00112901, WBGene00114542, WBGene00114922, WBGene00279741, WBGene00118201 -> In StAR and phosphatidylcholine transfer protein, and Endoplasmic reticulum membrane organization
WBGene00275836, WBGene00276010, WBGene00280500, WBGene00090155, WBGene00090932, WBGene00094734, WBGene00099049, WBGene00109198, WBGene00114542, WBGene00114922, WBGene00279741, WBGene00118201 -> Mixed, incl. Endoplasmic reticulum-endosome membrane contact site, and Oxysterol-binding protein
WBGene00275836, WBGene00090155, WBGene00090932, WBGene00109198, WBGene00114922, WBGene00279741, WBGene00118201 -> Endoplasmic reticulum-endosome membrane contact site, and Oxysterol-binding protein
WBGene00206323, WBGene00272943, WBGene00276601, WBGene00104067, WBGene00105104, WBGene00109284 -> Protein localization to endoplasmic reticulum exit site, and Endoplasmic reticulum membrane organization
